7-cyano-7-deazaguanine biosynthesis in Nonomuraea turkmeniaca

Class: Purine metabolism. Proteins placed by automatic annotation (unreviewed entries).

Member: 6-carboxytetrahydropterin synthase (EC 4.1.2.50). Genes: ETD86_40940 (A0A5S4F289)
  7,8-dihydroneopterin 3'-triphosphate + H2O = 6-carboxy-5,6,7,8-tetrahydropterin + triphosphate + acetaldehyde + 2 H(+) [RHEA:27966]
